Organism: Daucus carota
Source: MapMan bin assignment (PLAZA 5.0)

Genes assigned to this bin (2):
- DCAR_011037
- DCAR_025436

MapMan bin: Cellular respiration > oxidative phosphorylation > NADH dehydrogenase complex > non-core modules > alpha subcomplex > component NDUFA7
Identifier: 2.4.1.4.1.6
Parent bin: Cellular respiration > oxidative phosphorylation > NADH dehydrogenase complex > non-core modules > alpha subcomplex
